Organism: Asparagus officinalis
Source: MapMan bin assignment (PLAZA 5.0)

Genes assigned to this bin (5):
evm.TU.AsparagusV1_02.1329.V1.1, evm.TU.AsparagusV1_02.1325.V1.1, evm.TU.AsparagusV1_04.1026.V1.1, evm.TU.AsparagusV1_01.1710.V1.1, evm.TU.AsparagusV1_02.1595.V1.1

MapMan bin: Cell cycle organisation > mitosis and meiosis > metaphase to anaphase transition > Anaphase-Promoting Complex/Cyclosome (APC/C)-dependent ubiquitination > activator protein (CDC20)
Identifier: 13.3.3.1.4
Parent bin: Cell cycle organisation > mitosis and meiosis > metaphase to anaphase transition > Anaphase-Promoting Complex/Cyclosome (APC/C)-dependent ubiquitination
